Glycogen biosynthesis in Hyunsoonleella jejuensis

Class: Glycan biosynthesis. Proteins placed by automatic annotation (unreviewed entries).

Other members. Genes: glgB (SAMN05421824_0473, A0A1H9B728)
